Organism: Alcanivorax hongdengensis A-11-3. Proteins placed by automatic annotation (unreviewed entries).

Sub-pathway: ppGpp from GDP
Step 1 of 1: guanosine-3',5'-bis(diphosphate) 3'-diphosphatase (EC 3.1.7.2). Genes: A11A3_09005 (L0WBI5)
  guanosine 3',5'-bis(diphosphate) + H2O = GDP + diphosphate + H(+) [RHEA:14253]

Pathway: ppGpp biosynthesis (purine metabolism) in Alcanivorax hongdengensis A-11-3.
